Ubn1
Organism: Mus musculus (translated from human by orthology)
Identifier: Q4G0F8
Protein name: Ubinuclein-1

Regulation collected from pathway and interaction resources:
- Transcription factors without a cited paper, each regulates transcription of Ubn1: E2f1 [PAZAR, RegNetwork, TRED, DoRothEA confidence A]
- Binding partners, no direction known: H3-3a; H3-3b [BioGRID, HINT; PMID 26159857, 33961781]; Hira [HINT, IntAct; PMID 19029251, 22401310, 33961781]